Biotin biosynthesis in Tepidanaerobacter acetatoxydans Re1

Genome GCF_000213235.1 (Clostridia); 3 of 8 orthologous groups present.

- UbiE, Ubiquinone/menaquinone biosynthesis C-methylase UbiE/MenG (COG2226): TEPRE1_RS01650 (WP_013777455.1, 195 aa), TEPRE1_RS04415 (WP_013777974.1, 255 aa)
- BioB, Biotin synthase (COG0502; EC 2.8.1.6): TEPRE1_RS01120 (WP_013777358.1, 349 aa)
  (4R,5S)-dethiobiotin + (sulfur carrier)-SH + 2 reduced [2Fe-2S]-[ferredoxin] + 2 S-adenosyl-L-methionine = (sulfur carrier)-H + biotin + 2 5'-deoxyadenosine + 2 L-methionine + 2 oxidized [2Fe-2S]-[ferredoxin]
- BirA2, Biotin-protein ligase (COG0340; EC 6.3.4.15): TEPRE1_RS09540 (WP_013778965.1, 331 aa)
  biotin + L-lysyl-[protein] + ATP = N(6)-biotinyl-L-lysyl-[protein] + AMP + diphosphate + H(+)
Not found in this genome: CypX (COG2124), BioW (COG1424), BioF (COG0156), BioA (COG0161), BioD (COG0132)
